L-proline degradation into L-glutamate in Dinghuibacter silviterrae

Class: Amino-acid degradation. Proteins placed by automatic annotation (unreviewed entries).

Sub-pathway: L-glutamate from L-proline
Step 2 of 2: L-glutamate gamma-semialdehyde dehydrogenase (EC 1.2.1.88). Genes: EDB95_5109 (A0A4V3GKW9)
  L-glutamate 5-semialdehyde + NAD(+) + H2O = L-glutamate + NADH + 2 H(+) [RHEA:30235]
